D-Amino acid metabolism - Lactobacillus kefiranofaciens subsp. kefiranofaciens
KEGG pathway lke00470
Organism: Lactobacillus kefiranofaciens subsp. kefiranofaciens (Prokaryotes > Bacteria > Bacilli > Lactobacillus)
The steps and any description are KEGG's general ones. This genome's genes are matched to them by orthology.
Class: Metabolism > Metabolism of other amino acids

Reactions
- L-Alanine <=> D-Alanine (R00401, EC 5.1.1.1). Catalysed by alanine racemase: WANG_1882.
- D-Alanine => D-Alanyl-D-alanine. ATP + 2 D-Alanine <=> ADP + Orthophosphate + D-Alanyl-D-alanine (R01150, EC 6.3.2.4). Catalysed by D-alanine-D-alanine ligase: ddl (WANG_1693).
- D-Alanine => O-D-Alanyl-poly(ribitol phosphate). ATP + D-Alanine + Poly(ribitol phosphate) <=> AMP + Diphosphate + O-D-Alanyl-poly(ribitol phosphate) (R02718, EC 6.1.1.13). Catalysed by D-alanine--poly(phosphoribitol) ligase subunit 1: WANG_1587; D-alanine--poly(phosphoribitol) ligase subunit 2: WANG_1589.
- L-Aspartate <=> D-Aspartate (R00491, EC 5.1.1.13). Catalysed by aspartate racemase: racD (WANG_1355).
- D-Glutamine => D-Glutamate. D-Glutamine + H2O <=> D-Glutamate + Ammonia (R01579, EC 3.5.1.2). Catalysed by phosphoribosylformylglycinamidine synthase subunit PurQ / glutaminase: WANG_1541.
- D-Glutamate => UDP-N-acetylmuramoyl-L-alanyl-D-glutamate. ATP + UDP-N-acetylmuramoyl-L-alanine + D-Glutamate <=> ADP + Orthophosphate + UDP-N-acetylmuramoyl-L-alanyl-D-glutamate (R02783, EC 6.3.2.9). Catalysed by UDP-N-acetylmuramoylalanine--D-glutamate ligase: murD (WANG_0840).
- L-Glutamate <=> D-Glutamate (R00260, EC 5.1.1.3). Catalysed by glutamate racemase: murI (WANG_0129).
- LL-2,6-Diaminoheptanedioate <=> meso-2,6-Diaminoheptanedioate (R02735, EC 5.1.1.7). Catalysed by diaminopimelate epimerase: dapF (WANG_0799).
- meso-2,6-Diaminoheptanedioate => L-Lysine. meso-2,6-Diaminoheptanedioate <=> L-Lysine + CO2 (R00451, EC 4.1.1.20). Catalysed by diaminopimelate decarboxylase: WANG_0797.
